L-methionine biosynthesis via salvage pathway in Leifsonia soli

Class: Amino-acid biosynthesis. Proteins placed by automatic annotation (unreviewed entries).

Sub-pathway: S-methyl-5-thio-alpha-D-ribose 1-phosphate from S-methyl-5'-thioadenosine (phosphorylase route)
Step 1 of 1: S-methyl-5'-thioadenosine phosphorylase (EC 2.4.2.28). Genes: mtnP (BJ963_002488, A0A852T0K1)
  S-methyl-5'-thioadenosine + phosphate = 5-(methylsulfanyl)-alpha-D-ribose 1-phosphate + adenine [RHEA:11852]
